MapMan bin: Cell wall organisation > cutin and suberin > export
Species: Miscanthus sinensis
Database: MapMan bin assignment (PLAZA 5.0)
Identifier: 21.9.4
Parent bin: Cell wall organisation > cutin and suberin
Child terms with annotated genes: Cell wall organisation > cutin and suberin > export > suberin/cutin lipid exporter (DSO) (4); Cell wall organisation > cutin and suberin > export > wax lipid exporter (CER5) (1); Cell wall organisation > cutin and suberin > export > cuticular lipid transfer accessory factor (LTPG) (2)

Cell wall organisation > cutin and suberin > export > suberin/cutin lipid exporter (DSO) (4):
- Misin01G192400
- Misin02G184600
- Misin11G149300
- Misin12G156900

Cell wall organisation > cutin and suberin > export > wax lipid exporter (CER5) (1):
- Misin16G092100

Cell wall organisation > cutin and suberin > export > cuticular lipid transfer accessory factor (LTPG) (2):
Misin07G262600 Misin13G164900
